One subsystem of EMBL GEMs Prauserella rugosa NRRL B 2295, a genome-scale metabolic model of Prauserella rugosa NRRL B 2295: 5 reactions and 1 gene.
The model file names no subsystems; reactions are grouped by the subsystem or pathway that their identifiers have in BiGG, VMH, KEGG or MetaCyc, so a group may be only a fragment of its pathway.

1. Cyanate transport via proton symport
   Cyanate [extracellular space] + H+ [extracellular space] → Cyanate [cytosol] + H+ [cytosol]
   Genes: WP_051757534.1

2. D-galactarte transport via proton symport, reversible
   D-Galactarate [extracellular space] + H+ [extracellular space] ⇌ D-Galactarate [cytosol] + H+ [cytosol]

3. D-glucarate transport via proton symport, reversible
   D-Glucarate [extracellular space] + H+ [extracellular space] ⇌ D-Glucarate [cytosol] + H+ [cytosol]

4. 3-hydroxycinnamic acid transport via proton symport, reversible
   3-hydroxycinnamic acid [extracellular space] + H+ [extracellular space] ⇌ 3-hydroxycinnamic acid [cytosol] + H+ [cytosol]

5. 3-(3-hydroxyphenyl)propionate transport via proton symport, reversible
   3-(3-hydroxy-phenyl)propionate [extracellular space] + H+ [extracellular space] ⇌ 3-(3-hydroxy-phenyl)propionate [cytosol] + H+ [cytosol]

Subsystem: Putative Transporters